Cell wall biosynthesis in Pseudomonas mendocina EGD AQ5
Subsystem of AGORA2 Pseudomonas mendocina EGD AQ5, a genome-scale metabolic model of Pseudomonas mendocina EGD AQ5, version 2.01. It holds 32 reactions and 20 genes.
Reactions are grouped by the subsystem they have in other AGORA2 strains.

reaction | equation | compartment | EC | gene rule | PMID
Ethanolamine ammonia-lyase | Ethanolamine → Acetaldehyde + Ammonium | cytoplasm | 4.3.1.7 | O203_RS0124740 or O203_RS43010 | -
glucosamine-1-phosphate N-acetyltransferase | Acetyl-CoA + D-Glucosamine 1-phosphate → N-Acetyl-D-glucosamine 1-phosphate + CoA + H+ | cytoplasm | 2.3.1.157 | O203_RS25580 and O203_RS25580 | -
glutamine synthetase (uaaAgld) | ATP + Ammonium + Undecaprenyl-diphospho-N-acetylmuramoyl-(N-acetylglucosamine)-L-alanyl-D-glutamyl-L-lysyl-D-alanyl-D-alanine → ADP + H+ + phosphate + Undecaprenyl-diphospho-N-acetylmuramoyl-(N-acetylglucosamine)-L-alanyl-D-glutaminyl-L-lysyl-D-alanyl-D-alanine | cytoplasm | 6.3.1.2 | O203_RS46125 | -
Hexadecanoyl(palmitoyl)-glycerol-3-phosphate O-acyltransferase | Glycerol 3-phosphate + fa6coa,Iso-C16:0 CoA Isohexadecanoyl-CoA ⇌ 1-hexadecanoyl-sn-glycerol 3-phosphate + CoA | cytoplasm | - | O203_RS42525 or (O203_RS35045 and O203_RS33820) | -
phosphoglucosamine mutase | D-Glucosamine 1-phosphate ⇌ D-Glucosamine 6-phosphate | cytoplasm | 5.4.2.10 | O203_RS39200 | -
Stearoyl-glycerol-3-phosphate O-acyltransferase | Glycerol 3-phosphate + Stearoyl-CoA (n-C18:0CoA) → 1-octadecanoyl-sn-glycerol 3-phosphate + CoA | cytoplasm | - | O203_RS42525 or (O203_RS33820 and O203_RS35045) | -
Tetradecanoyl-CoA(myristoyl)-glycerol-3-phosphate O-acyltransferase | Glycerol 3-phosphate + Tetradecanoyl-CoA (n-C14:0CoA) ⇌ 1-tetradecanoyl-sn-glycerol 3-phosphate + CoA | cytoplasm | - | O203_RS42525 or (O203_RS35045 and O203_RS33820) | -
DTDP-4-Dehydrorhamnose 3, 5-Epimerase | dTDP-4-dehydro-6-deoxy-alpha-D-glucose(2-) → dTDP-4-dehydro-6-deoxy-L-mannose(2-) | cytoplasm | 5.1.3.13 | O203_RS46920 | -
myristoyl-lipoteichoic acid synthesis (n=24), linked, N-acetylglucosamine substituted | Myristoyllipoteichoic acid (n=24), linked, unsubstituted + 24 UDP-N-acetyl-alpha-D-glucosamine(2-) ⇌ 24 H+ + Myristoyllipoteichoic acid (n=24), linked, N-acetyl-D-glucosamine + 24 UDP | cytoplasm | 2.7.8.- | O203_RS43325 | -
palmitoyl-lipoteichoic acid synthesis (n=24), linked, N-acetylglucosamine substituted | Palmitoyllipoteichoic acid (n=24), linked, unsubstituted + 24 UDP-N-acetyl-alpha-D-glucosamine(2-) ⇌ 24 H+ + Palmitoyllipoteichoic acid (n=24), linked, N-acetyl-D-glucosamine + 24 UDP | cytoplasm | 2.7.8.- | O203_RS43325 | -
stearoyl-lipoteichoic acid synthesis (n=24), linked, N-acetylglucosamine substituted | Stearoyllipoteichoic acid (n=24), linked, unsubstituted + 24 UDP-N-acetyl-alpha-D-glucosamine(2-) ⇌ 24 H+ + Stearoyllipoteichoic acid (n=24), linked, N-acetyl-D-glucosamine + 24 UDP | cytoplasm | 2.7.8.- | O203_RS43325 | -
anteisopentadecanoyl-lipoteichoic acid synthesis (n=24), linked, N-acetylglucosamine substituted | Anteisopentadecanoyllipoteichoic acid (n=24), linked, unsubstituted + 24 UDP-N-acetyl-alpha-D-glucosamine(2-) ⇌ Anteisopentadecanoyllipoteichoic acid (n=24), linked, N-acetyl-D-glucosamine + 24 H+ + 24 UDP | cytoplasm | 2.7.8.- | O203_RS43325 | -
anteisoheptadecanoyl-lipoteichoic acid synthesis (n=24), linked, N-acetylglucosamine substituted | Anteisoheptadecanoyllipoteichoic acid (n=24), linked, unsubstituted + 24 UDP-N-acetyl-alpha-D-glucosamine(2-) ⇌ Anteisoheptadecanoyllipoteichoic acid (n=24), linked, N-acetyl-D-glucosamine + 24 H+ + 24 UDP | cytoplasm | 2.7.8.- | O203_RS43325 | -
isotetradecanoyl-lipoteichoic acid synthesis (n=24), linked, N-acetylglucosamine substituted | Isotetradecanoyllipoteichoic acid (n=24), linked, unsubstituted + 24 UDP-N-acetyl-alpha-D-glucosamine(2-) ⇌ 24 H+ + Isotetradecanoyllipoteichoic acid (n=24), linked, N-acetyl-D-glucosamine + 24 UDP | cytoplasm | 2.7.8.- | O203_RS43325 | -
isopentadecanoyl-lipoteichoic acid synthesis (n=24), linked, N-acetylglucosamine substituted | Isopentadecanoyllipoteichoic acid (n=24), linked, unsubstituted + 24 UDP-N-acetyl-alpha-D-glucosamine(2-) ⇌ 24 H+ + Isopentadecanoyllipoteichoic acid (n=24), linked, N-acetyl-D-glucosamine + 24 UDP | cytoplasm | 2.7.8.- | O203_RS43325 | -
isohexadecanoyl-lipoteichoic acid synthesis (n=24), linked, N-acetylglucosamine substituted | Isohexadecanoyllipoteichoic acid (n=24), linked, unsubstituted + 24 UDP-N-acetyl-alpha-D-glucosamine(2-) ⇌ 24 H+ + Isohexadecanoyllipoteichoic acid (n=24), linked, N-acetyl-D-glucosamine + 24 UDP | cytoplasm | 2.7.8.- | O203_RS43325 | -
isoheptadecanoyl-lipoteichoic acid synthesis (n=24), linked, N-acetylglucosamine substituted | Isoheptadecanoyllipoteichoic acid (n=24), linked, unsubstituted + 24 UDP-N-acetyl-alpha-D-glucosamine(2-) ⇌ 24 H+ + Isoheptadecanoyllipoteichoic acid (n=24), linked, N-acetyl-D-glucosamine + 24 UDP | cytoplasm | 2.7.8.- | O203_RS43325 | -
UDP-N-acetylenolpyruvoylglucosamine reductase | H+ + NADPH + UDP-N-acetyl-3-O-(1-carboxyvinyl)-D-glucosamine → NADP+ + UDP-N-acetylmuramate | cytoplasm | 1.1.1.158 | O203_RS33780 | -
UDP-N-acetylmuramoyl-L-alanine synthetase | L-alanine + ATP + UDP-N-acetylmuramate → ADP + H+ + phosphate + UDP-N-acetylmuramoyl-L-alanine | cytoplasm | 6.3.2.8 | O203_RS30445 | -
UDP-N-acetylmuramoyl-L-alanyl-D-glutamate synthetase | ATP + D-Glutamate + UDP-N-acetylmuramoyl-L-alanine → ADP + H+ + phosphate + UDP-N-acetylmuramoyl-L-alanyl-D-glutamate | cytoplasm | 6.3.2.9 | O203_RS30430 | -
UDP-N-acetylmuramoyl-L-alanyl-D-glutamyl-meso-2,6-diaminopimelate synthetase | meso-2,6-Diaminoheptanedioate + ATP + UDP-N-acetylmuramoyl-L-alanyl-D-glutamate → ADP + H+ + phosphate + UDP-N-acetylmuramoyl-L-alanyl-D-gamma-glutamyl-meso-2,6-diaminopimelate | cytoplasm | 6.3.2.13 | O203_RS30415 | -
UDP-N-acetylmuramoyl-L-alanyl-D-glutamyl-meso-2,6-diaminopimeloyl-D-alanyl-D-alanine synthetase | D-Alanyl-D-alanine + ATP + UDP-N-acetylmuramoyl-L-alanyl-D-gamma-glutamyl-meso-2,6-diaminopimelate → ADP + H+ + phosphate + UDP-N-acetylmuramoyl-L-alanyl-D-glutamyl-meso-2,6-diaminopimeloyl-D-alanyl-D-alanine | cytoplasm | 6.3.2.15 | - | -
phospho-N-acetylmuramoyl-pentapeptide-transferase (meso-2,6-diaminopimelate) | Undecaprenyl phosphate + UDP-N-acetylmuramoyl-L-alanyl-D-glutamyl-meso-2,6-diaminopimeloyl-D-alanyl-D-alanine → Undecaprenyl-diphospho-N-acetylmuramoyl-L-alanyl-D-glutamyl-meso-2,6-diaminopimeloyl-D-alanyl-D-alanine + UMP | cytoplasm | 2.7.8.13 | O203_RS30425 | -
UDP-N-acetylglucosamine-N-acetylmuramyl-(pentapeptide)pyrophosphoryl-undecaprenol N-acetylglucosamine transferase | UDP-N-acetyl-alpha-D-glucosamine(2-) + Undecaprenyl-diphospho-N-acetylmuramoyl-L-alanyl-D-glutamyl-meso-2,6-diaminopimeloyl-D-alanyl-D-alanine → H+ + Undecaprenyl-diphospho-N-acetylmuramoyl-(N-acetylglucosamine)-L-ala-D-glu-meso-2,6-diaminopimeloyl-D-ala-D-ala + UDP | cytoplasm | 2.4.1.227 | O203_RS30440 | -
glutamine synthetase (uaagmda) | ATP + Ammonium + Undecaprenyl-diphospho-N-acetylmuramoyl-(N-acetylglucosamine)-L-ala-D-glu-meso-2,6-diaminopimeloyl-D-ala-D-ala → ADP + H+ + phosphate + Undecaprenyl-diphospho-N-acetylmuramoyl-(N-acetylglucosamine)-L-alanyl-D-glutaminyl-meso-2,6-diaminopimeloyl-D-alanyl-D-alanine | cytoplasm | 6.3.1.2 | O203_RS46125 | -
Peptidoglycan subunit synthesis | Peptidoglycan polymer (n-1 subunits) + H+ + Undecaprenyl-diphospho-N-acetylmuramoyl-(N-acetylglucosamine)-L-ala-D-glu-meso-2,6-diaminopimeloyl-D-ala-D-ala → Peptidoglycan polymer (n subunits) + CO2 + Undecaprenyl diphosphate | cytoplasm | - | O203_RS28365 or O203_RS38975 | -
undecaprenyl-diphosphatase | H2O + Undecaprenyl diphosphate → H+ + phosphate + Undecaprenyl phosphate | cytoplasm | 3.6.1.27 | O203_RS37550 | -
UDP-N-acetylglucosamine:undecaprenylphosphate N-acetylglucosamine -1-phosphate transferase | UDP-N-acetyl-alpha-D-glucosamine(2-) + Undecaprenyl phosphate → UMP + Undecaprenyl diphospho N-acetyl-glucosamine | cytoplasm | 2.7.8.33 | O203_RS43325 | -
phospho-N-acetylmuramoyl-pentapeptide-transferase (gamma-glutamate) | UDP-N-acetylmuramoyl-L-alanyl-gamma-D-glutamyl-L-lysyl-D-alanyl-D-alanine + Undecaprenyl phosphate → Undecaprenyl-diphospho-N-acetylmuramoyl-L-alanyl-gamma-D-glutamyl-L-lysyl-D-alanyl-D-alanine + UMP | cytoplasm | 2.7.8.13 | O203_RS30425 | -
UDP-N-acetylglucosamine-N-acetylmuramyl-(pentapeptide)pyrophosphoryl-undecaprenol N-acetylglucosamine transferase | Undecaprenyl-diphospho-N-acetylmuramoyl-L-alanyl-gamma-D-glutamyl-L-lysyl-D-alanyl-D-alanine + UDP-N-acetyl-alpha-D-glucosamine(2-) → H+ + Undecaprenyl-diphospho-N-acetylmuramoyl-(N-acetylglucosamine)-L-alanyl-gamma-D-glutamyl-L-lysyl-D-alanyl-D-alanine + UDP | cytoplasm | 2.4.1.227 | O203_RS30440 | -
glutamine synthetase (uaaGgla) | ATP + Ammonium + Undecaprenyl-diphospho-N-acetylmuramoyl-(N-acetylglucosamine)-L-alanyl-gamma-D-glutamyl-L-lysyl-D-alanyl-D-alanine → ADP + H+ + phosphate + Undecaprenyl-diphospho-N-acetylmuramoyl-(N-acetylglucosamine)-L-alanyl-D-isoglutaminyl-L-lysyl-D-alanyl-D-alanine | cytoplasm | 6.3.1.2 | O203_RS46125 | -
Undecaprenyl diphosphate synthase | Farnesyl diphosphate + 8 Isopentenyl diphosphate → 8 Diphosphate + Undecaprenyl diphosphate | cytoplasm | 2.5.1.31 | O203_RS42380 | -

Genes: O203_RS43325, O203_RS0124740, O203_RS43010, O203_RS25580, O203_RS46125, O203_RS42525, O203_RS35045, O203_RS33820, O203_RS30425, O203_RS28365, O203_RS38975, O203_RS39200, O203_RS46920, O203_RS30415, O203_RS30440, O203_RS30430, O203_RS30445, O203_RS33780, O203_RS37550, O203_RS42380